UMP biosynthesis via salvage pathway in Henriciella mobilis

Class: Pyrimidine metabolism. Proteins placed by automatic annotation (unreviewed entries).

Other members. Genes: D1223_05455 (A0A399RJU0)
